LOC100423954
Organism: Macaca mulatta

Receptors in cell-cell communication lists:
CCR5 (C-C chemokine receptor type 5): listed by ConnectomeDB2025; inferred from the human pair; PMID 11734558